Menaquinone biosynthesis in Rouxiella aceris

Class: Quinol/quinone metabolism. Proteins placed by automatic annotation (unreviewed entries).

Sub-pathway: menaquinol from 1,4-dihydroxy-2-naphthoate
Step 1 of 2: 1,4-dihydroxy-2-naphthoate polyprenyltransferase (EC 2.5.1.74). Genes: menA (GW590_21705, A0A848MQR5)
  an all-trans-polyprenyl diphosphate + 1,4-dihydroxy-2-naphthoate + H(+) = a 2-demethylmenaquinol + CO2 + diphosphate [RHEA:26478]
Step 2 of 2: demethylmenaquinone methyltransferase (EC 2.1.1.163); 2-methoxy-6-polyprenyl-1,4-benzoquinol methylase (EC 2.1.1.201). Genes: ubiE (GW590_22510, A0A848MMH1)
  a 2-demethylmenaquinol + S-adenosyl-L-methionine = a menaquinol + S-adenosyl-L-homocysteine + H(+) [RHEA:42640]
  a 2-methoxy-6-(all-trans-polyprenyl)benzene-1,4-diol + S-adenosyl-L-methionine = a 5-methoxy-2-methyl-3-(all-trans-polyprenyl)benzene-1,4-diol + S-adenosyl-L-homocysteine + H(+) [RHEA:28286]

Not placed at a step:
Member: o-succinylbenzoate synthase (EC 4.2.1.113). Genes: menC (GW590_10360, A0A848MG05)
  (1R,6R)-6-hydroxy-2-succinyl-cyclohexa-2,4-diene-1-carboxylate = 2-succinylbenzoate + H2O [RHEA:10196]
Member: isochorismate synthase (EC 5.4.4.2). Genes: menF (GW590_10340, A0A848MM59)
  chorismate = isochorismate [RHEA:18985]
Member: 2-succinyl-5-enolpyruvyl-6-hydroxy-3-cyclohexene-1-carboxylic-acid synthase (EC 2.2.1.9). Genes: menD (GW590_10345, A0A848MHT8)
  isochorismate + 2-oxoglutarate + H(+) = 5-enolpyruvoyl-6-hydroxy-2-succinyl-cyclohex-3-ene-1-carboxylate + CO2 [RHEA:25593]
Member: 2-succinyl-6-hydroxy-2,4-cyclohexadiene-1-carboxylate synthase (EC 4.2.99.20). Genes: menH (GW590_10350, A0A848MIZ2)
  5-enolpyruvoyl-6-hydroxy-2-succinyl-cyclohex-3-ene-1-carboxylate = (1R,6R)-6-hydroxy-2-succinyl-cyclohexa-2,4-diene-1-carboxylate + pyruvate [RHEA:25597]
Member: 1,4-dihydroxy-2-naphthoyl-CoA synthase (EC 4.1.3.36). Genes: menB (GW590_10355, A0A848MGC4)
  2-succinylbenzoyl-CoA + H(+) = 1,4-dihydroxy-2-naphthoyl-CoA + H2O [RHEA:26562]
